A KEGG organism pathway
Organism: Methanobacterium lacus (Prokaryotes > Archaea > Methanobacteriota > Methanobacterium)
Genes are placed on KEGG's reference pathway by orthology. The organism may not use every step.

Reactions:
- L-Leucine <=> 4-Methyl-2-oxopentanoate. L-Leucine + 2-Oxoglutarate <=> 4-Methyl-2-oxopentanoate + L-Glutamate (R01090, EC 2.6.1.42). Catalysed by branched-chain amino acid aminotransferase: Metbo_0098.
- Enzyme N6-(dihydrolipoyl)lysine => Enzyme N6-(lipoyl)lysine. Enzyme N6-(dihydrolipoyl)lysine + NAD+ <=> Enzyme N6-(lipoyl)lysine + NADH + H+ (R07618, EC 1.8.1.4). Catalysed by dihydrolipoyl dehydrogenase: Metbo_2051.
- 4-Methyl-2-oxopentanoate => 3-Methylbutanoyl-CoA. 4-Methyl-2-oxopentanoate + CoA + 2 Oxidized ferredoxin <=> 3-Methylbutanoyl-CoA + CO2 + 2 Reduced ferredoxin + H+ (R08566, EC 1.2.7.7). Catalysed by 2-oxoisovalerate ferredoxin oxidoreductase alpha subunit: Metbo_2453; 2-oxoisovalerate ferredoxin oxidoreductase beta subunit: Metbo_2452; 2-oxoisovalerate ferredoxin oxidoreductase delta subunit: Metbo_2454.
- Acetyl-CoA <=> Acetoacetyl-CoA. 2 Acetyl-CoA <=> CoA + Acetoacetyl-CoA (R00238, EC 2.3.1.9). Catalysed by acetyl-CoA C-acetyltransferase: Metbo_1377.
- Acetyl-CoA + Acetoacetyl-CoA => (S)-3-Hydroxy-3-methylglutaryl-CoA. (S)-3-Hydroxy-3-methylglutaryl-CoA + CoA <=> Acetyl-CoA + H2O + Acetoacetyl-CoA (R01978, EC 2.3.3.10). Catalysed by hydroxymethylglutaryl-CoA synthase: Metbo_1378.
- L-Valine <=> 3-Methyl-2-oxobutanoic acid. L-Valine + 2-Oxoglutarate <=> 3-Methyl-2-oxobutanoic acid + L-Glutamate (R01214, EC 2.6.1.42). Catalysed by branched-chain amino acid aminotransferase: Metbo_0098.
- 3-Methyl-2-oxobutanoic acid => 2-Methylpropanoyl-CoA. 3-Methyl-2-oxobutanoic acid + CoA + 2 Oxidized ferredoxin <=> 2-Methylpropanoyl-CoA + CO2 + 2 Reduced ferredoxin + H+ (R07160, EC 1.2.7.7). Catalysed by 2-oxoisovalerate ferredoxin oxidoreductase alpha subunit: Metbo_2453; 2-oxoisovalerate ferredoxin oxidoreductase beta subunit: Metbo_2452; 2-oxoisovalerate ferredoxin oxidoreductase delta subunit: Metbo_2454.
- (S)-3-Methyl-2-oxopentanoic acid => (S)-2-Methylbutanoyl-CoA. (S)-3-Methyl-2-oxopentanoic acid + CoA + 2 Oxidized ferredoxin <=> (S)-2-Methylbutanoyl-CoA + CO2 + 2 Reduced ferredoxin + H+ (R08567, EC 1.2.7.7). Catalysed by 2-oxoisovalerate ferredoxin oxidoreductase alpha subunit: Metbo_2453; 2-oxoisovalerate ferredoxin oxidoreductase beta subunit: Metbo_2452; 2-oxoisovalerate ferredoxin oxidoreductase delta subunit: Metbo_2454.
- L-Isoleucine <=> (S)-3-Methyl-2-oxopentanoic acid. L-Isoleucine + 2-Oxoglutarate <=> (S)-3-Methyl-2-oxopentanoic acid + L-Glutamate (R02199, EC 2.6.1.42). Catalysed by branched-chain amino acid aminotransferase: Metbo_0098.

Compounds on the reference map, across all species:
Acetyl-CoA; Thiamin diphosphate; Succinyl-CoA; Propanoyl-CoA; L-Leucine; 3-Methyl-2-oxobutanoic acid; Acetoacetate; L-Valine; 4-Methyl-2-oxopentanoate; Acetoacetyl-CoA; 2-Methyl-3-oxopropanoate; (S)-3-Hydroxy-3-methylglutaryl-CoA; L-Isoleucine; 2-Methylpropanoyl-CoA; (S)-3-Methyl-2-oxopentanoic acid; (S)-Methylmalonyl-CoA; (R)-3-Amino-2-methylpropanoate; (R)-Methylmalonyl-CoA; Methylmalonate; 3-Methylbutanoyl-CoA; 3-Methylcrotonyl-CoA; 3-Methylglutaconyl-CoA; L-3-Aminoisobutanoate; 2-Methylacetoacetyl-CoA; 2-Methylbut-2-enoyl-CoA; 2-Methylprop-2-enoyl-CoA; (2S,3S)-3-Hydroxy-2-methylbutanoyl-CoA; Branched chain fatty acid; 3-Hydroxyisovaleryl-CoA; (S)-3-Hydroxyisobutyryl-CoA; (S)-3-Hydroxyisobutyrate; (S)-Methylmalonate semialdehyde; Enzyme N6-(lipoyl)lysine; Enzyme N6-(dihydrolipoyl)lysine; 3-Methyl-1-hydroxybutyl-ThPP; [Dihydrolipoyllysine-residue (2-methylpropanoyl)transferase] S-(3-methylbutanoyl)dihydrolipoyllysine; 2-Methyl-1-hydroxypropyl-ThPP; [Dihydrolipoyllysine-residue (2-methylpropanoyl)transferase] S-(2-methylpropanoyl)dihydrolipoyllysine; 2-Methyl-1-hydroxybutyl-ThPP; [Dihydrolipoyllysine-residue (2-methylpropanoyl)transferase] S-(2-methylbutanoyl)dihydrolipoyllysine; (S)-2-Methylbutanoyl-CoA; 3-Hydroxyisovalerate

Name of this pathway: Valine, leucine and isoleucine degradation - Methanobacterium lacus
KEGG pathway mel00280
Class: Metabolism > Amino acid metabolism

Related pathways:
- Citrate cycle (TCA cycle); Pyrimidine metabolism; Valine, leucine and isoleucine biosynthesis; Propanoate metabolism; Terpenoid backbone biosynthesis
